Pyrimidine synthesis in Klebsiella oxytoca MGH88
Subsystem of AGORA2 Klebsiella oxytoca MGH88, a genome-scale metabolic model of Klebsiella oxytoca MGH88, version 2.01. It holds 23 reactions and 20 genes.
Reactions are grouped by the subsystem they have in other AGORA2 strains.

1. Carbamoyl-Phosphate Synthase (Glutamine-Hydrolysing), EC 6.3.5.5
   2 ATP + L-glutamine + H2O + Bicarbonate -> 2 ADP + Carbamoyl phosphate + L-glutamate + 2 H+ + phosphate  (cytoplasm)
   Genes: Klebsiella_oxytoca_MGH88__.RAST.CDS.2580 and Klebsiella_oxytoca_MGH88__.RAST.CDS.2579

2. aspartate carbamoyltransferase, EC 2.1.3.2
   L-aspartate + Carbamoyl phosphate -> N-Carbamoyl-L-aspartate + H+ + phosphate  (cytoplasm)
   Genes: Klebsiella_oxytoca_MGH88__.RAST.CDS.2280 or Klebsiella_oxytoca_MGH88__.RAST.CDS.2279

3. Dihydroorotase, EC 3.5.2.3
   (S)-dihydroorotate + H2O <-> N-Carbamoyl-L-aspartate + H+  (cytoplasm)
   Genes: Klebsiella_oxytoca_MGH88__.RAST.CDS.3948

4. CTP Synthase (Glutamine), EC 6.3.4.2
   ATP + L-glutamine + H2O + UTP -> ADP + CTP + L-glutamate + 2 H+ + phosphate  (cytoplasm)
   Genes: Klebsiella_oxytoca_MGH88__.RAST.CDS.605 or Klebsiella_oxytoca_MGH88__.RAST.CDS.4050

5. dihydoorotic acid dehydrogenase (quinone8), EC 1.3.5.2
   (S)-dihydroorotate + Ubiquinone-8 -> Orotate + Ubiquinol-8  (cytoplasm)
   Genes: Klebsiella_oxytoca_MGH88__.RAST.CDS.3787

6. Orotidine-5-phosphate pyrophosphate phosphoribosyltransferase, EC 2.4.2.10
   Orotate + 5-Phospho-alpha-D-ribose 1-diphosphate -> Orotidine 5-phosphate + Diphosphate  (cytoplasm)
   Genes: Klebsiella_oxytoca_MGH88__.RAST.CDS.1600

7. Orotidine-5-Phosphate Decarboxylase, EC 4.1.1.23
   H+ + Orotidine 5-phosphate -> CO2 + UMP  (cytoplasm)
   Genes: Klebsiella_oxytoca_MGH88__.RAST.CDS.4153

8. dihydroorotic acid (menaquinone-8), EC 1.3.5.2
   (S)-dihydroorotate + Menaquinone 8 -> Menaquinol 8 + Orotate  (cytoplasm)
   Genes: Klebsiella_oxytoca_MGH88__.RAST.CDS.3787

9. Uridine Kinase (ATP:Uridine), EC 2.7.1.213, 2.7.1.48
   ATP + Uridine -> ADP + H+ + UMP  (cytoplasm)
   Genes: Klebsiella_oxytoca_MGH88__.RAST.CDS.5452

10. cytidine kinase (dCTP:Cytidine), EC 2.7.1.48
   Cytidine + dCTP -> CMP + dCDP + H+  (cytoplasm)
   Genes: Klebsiella_oxytoca_MGH88__.RAST.CDS.5452

11. cytidine kinase (dUTP:Cytidine), EC 2.7.1.48
   Cytidine + dUTP -> CMP + dUDP + H+  (cytoplasm)
   Genes: Klebsiella_oxytoca_MGH88__.RAST.CDS.5452

12. cytidine kinase (dATP:Cytidine), EC 2.7.1.48
   Cytidine + dATP -> CMP + dADP + H+  (cytoplasm)
   Genes: Klebsiella_oxytoca_MGH88__.RAST.CDS.5452

13. cytidine kinase (dGTP:Cytidine), EC 2.7.1.48
   Cytidine + dGTP -> CMP + dGDP + H+  (cytoplasm)
   Genes: Klebsiella_oxytoca_MGH88__.RAST.CDS.5452

14. cytidine kinase (dTTP:Cytidine), EC 2.7.1.48
   Cytidine + dTTP -> CMP + dTDP + H+  (cytoplasm)
   Genes: Klebsiella_oxytoca_MGH88__.RAST.CDS.5452

15. uridine kinase (GTP:Uridine), EC 2.7.1.48
   GTP + Uridine -> GDP + H+ + UMP  (cytoplasm)
   Genes: Klebsiella_oxytoca_MGH88__.RAST.CDS.5452

16. uridine kinase (ITP:Uridine), EC 2.7.1.48
   ITP(3-) + Uridine -> H+ + IDP(3-) + UMP  (cytoplasm)
   Genes: Klebsiella_oxytoca_MGH88__.RAST.CDS.5452

17. uridine kinase (UTP:Uridine), EC 2.7.1.48
   Uridine + UTP -> H+ + UDP + UMP  (cytoplasm)
   Genes: Klebsiella_oxytoca_MGH88__.RAST.CDS.5452

18. uridine kinase (dCTP:Uridine), EC 2.7.1.48
   dCTP + Uridine -> dCDP + H+ + UMP  (cytoplasm)
   Genes: Klebsiella_oxytoca_MGH88__.RAST.CDS.5452

19. uridine kinase (dUTP:Uridine), EC 2.7.1.48
   dUTP + Uridine -> dUDP + H+ + UMP  (cytoplasm)
   Genes: Klebsiella_oxytoca_MGH88__.RAST.CDS.5452

20. uridine kinase (dATP:Uridine), EC 2.7.1.48
   dATP + Uridine -> dADP + H+ + UMP  (cytoplasm)
   Genes: Klebsiella_oxytoca_MGH88__.RAST.CDS.5452

21. uridine kinase (dGTP:Uridine), EC 2.7.1.48
   dGTP + Uridine -> dGDP + H+ + UMP  (cytoplasm)
   Genes: Klebsiella_oxytoca_MGH88__.RAST.CDS.5452

22. uridine kinase (dTTP:Uridine), EC 2.7.1.48
   dTTP + Uridine -> dTDP + H+ + UMP  (cytoplasm)
   Genes: Klebsiella_oxytoca_MGH88__.RAST.CDS.5452

23. yUMP synthetase, EC 4.2.1.70
   alpha-D-Ribose 5-phosphate + uracil <-> H2O + Pseudouridine 5-phosphate  (cytoplasm)
   Genes: (Klebsiella_oxytoca_MGH88__.RAST.CDS.1158 and Klebsiella_oxytoca_MGH88__.RAST.CDS.112) or (Klebsiella_oxytoca_MGH88__.RAST.CDS.5588 and Klebsiella_oxytoca_MGH88__.RAST.CDS.393 and (Klebsiella_oxytoca_MGH88__.RAST.CDS.5145 or Klebsiella_oxytoca_MGH88__.RAST.CDS.2599) and Klebsiella_oxytoca_MGH88__.RAST.CDS.4136 and Klebsiella_oxytoca_MGH88__.RAST.CDS.3960 and Klebsiella_oxytoca_MGH88__.RAST.CDS.4029)